# Glyoxylate and dicarboxylate metabolism - Priestia megaterium QM B1551
KEGG pathway bmq00630
Organism: Priestia megaterium QM B1551 (Prokaryotes > Bacteria > Bacilli > Priestia)
Projected from a reference pathway through KEGG orthologs, so not all of it need apply to this organism.
Class: Metabolism > Carbohydrate metabolism

## Glyoxylate cycle (module M00012, complete in this genome)
Step 1: Acetyl-CoA + Oxaloacetate <=> Citrate. Citrate + CoA <=> Acetyl-CoA + H2O + Oxaloacetate (R00351, EC 2.3.3.1, 2.3.3.5). Catalysed by citrate synthase: citA (BMQ_3052); 2-methylcitrate synthase: citZ (BMQ_4770).
Step 2: Citrate <=> cis-Aconitate. Citrate <=> cis-Aconitate + H2O (R01325, EC 4.2.1.3). Catalysed by aconitate hydratase A / 2-methylisocitrate dehydratase: acnA (BMQ_2557).
Step 3: cis-Aconitate <=> Isocitrate. Isocitrate <=> cis-Aconitate + H2O (R01900, EC 4.2.1.3). Catalysed by aconitate hydratase A / 2-methylisocitrate dehydratase: acnA.
Step 4: Isocitrate => Glyoxylate. Isocitrate <=> Succinate + Glyoxylate (R00479, EC 4.1.3.1). Catalysed by isocitrate/methylisocitrate lyase: aceA (BMQ_0634).
Step 5: Acetyl-CoA + Glyoxylate <=> (S)-Malate. (S)-Malate + CoA <=> Acetyl-CoA + H2O + Glyoxylate (R00472, EC 2.3.3.9). Catalysed by malate synthase: glcB (BMQ_2857).
Step 6: (S)-Malate <=> Oxaloacetate. (S)-Malate + NAD+ <=> Oxaloacetate + NADH + H+ (R00342, EC 1.1.1.37). Catalysed by malate dehydrogenase: mdh (BMQ_3673), mdh (BMQ_4768).

## Propanoyl-CoA metabolism, propanoyl-CoA => succinyl-CoA (module M00741, partly present)
Step 1: Propanoyl-CoA => (S)-Methylmalonyl-CoA. ATP + Propanoyl-CoA + HCO3- <=> ADP + Orthophosphate + (S)-Methylmalonyl-CoA (R01859, EC 6.4.1.3). Catalysed by propionyl-CoA carboxylase beta subunit: BMQ_4426.
Step 2: (S)-Methylmalonyl-CoA => (R)-Methylmalonyl-CoA. (R)-Methylmalonyl-CoA <=> (S)-Methylmalonyl-CoA (R02765, EC 5.1.99.1). Catalysed by methylmalonyl-CoA/ethylmalonyl-CoA epimerase: mce (BMQ_4427).
Step 3: (R)-Methylmalonyl-CoA <=> Succinyl-CoA (R00833, EC 5.4.99.2). Catalysed by methylmalonyl-CoA mutase: mutB (BMQ_4435), mutA (BMQ_4436).

## Further reactions
- Acetyl-CoA => Acetoacetyl-CoA. 2 Acetyl-CoA <=> CoA + Acetoacetyl-CoA (R00238, EC 2.3.1.9). Catalysed by acetyl-CoA C-acetyltransferase: BMQ_2371, BMQ_2497, BMQ_4407, mmgA (BMQ_5185).
- Acetoacetyl-CoA => (R)-3-Hydroxybutanoyl-CoA. (R)-3-Hydroxybutanoyl-CoA + NADP+ <=> Acetoacetyl-CoA + NADPH + H+ (R01977, EC 1.1.1.36). Catalysed by acetoacetyl-CoA reductase: phaB (BMQ_1230).
- (2S)-Ethylmalonyl-CoA <=> (2R)-Ethylmalonyl-CoA (R09979, EC 5.1.99.1). Catalysed by methylmalonyl-CoA/ethylmalonyl-CoA epimerase: mce.
- 2-Phosphoglycolate => Glycolate. 2-Phosphoglycolate + H2O <=> Glycolate + Orthophosphate (R01334, EC 3.1.3.18). Catalysed by phosphoglycolate phosphatase: BMQ_1639, BMQ_pBM70110, BMQ_pBM70167.
- Glycolate + Oxygen <=> Glyoxylate + Hydrogen peroxide (R00475, EC 1.1.3.15). Catalysed by glycolate dehydrogenase FAD-linked subunit: glcD (BMQ_2648), BMQ_2858; glycolate dehydrogenase FAD-binding subunit: BMQ_2860; glycolate dehydrogenase iron-sulfur subunit: BMQ_2647, BMQ_2859.
- Hydrogen peroxide => Oxygen. 2 Hydrogen peroxide <=> Oxygen + 2 H2O (R00009, EC 1.11.1.6). Catalysed by catalase: BMQ_1757, BMQ_3011, BMQ_3941, katA (BMQ_5240).
- Glyoxylate + L-Glutamate => 2-Oxoglutarate + Glycine. Glycine + 2-Oxoglutarate <=> Glyoxylate + L-Glutamate (R00372, EC 2.6.1.-). Catalysed by 2-aminoadipate transaminase: BMQ_3335.
- Glyoxylate => Glycine. L-Alanine + Glyoxylate <=> Pyruvate + Glycine (R00369, EC 2.6.1.-). Catalysed by 2-aminoadipate transaminase: BMQ_3335.
- Glycine => L-Serine. 5,10-Methylenetetrahydrofolate + Glycine + H2O <=> Tetrahydrofolate + L-Serine (R00945, EC 2.1.2.1). Catalysed by glycine hydroxymethyltransferase: glyA (BMQ_5160).
- Hydroxypyruvate => D-Glycerate. D-Glycerate + NAD+ <=> Hydroxypyruvate + NADH + H+ (R01388, EC 1.1.1.26). Catalysed by glyoxylate reductase: BMQ_3524, gyaR (BMQ_4977).
- Glycine => Ammonia. Glycine + Tetrahydrofolate + NAD+ <=> 5,10-Methylenetetrahydrofolate + Ammonia + CO2 + NADH + H+ (R01221, EC 1.4.1.27). Catalysed by glycine cleavage system P protein (glycine dehydrogenase) subunit 1: gcvPA (BMQ_4484); glycine cleavage system P protein (glycine dehydrogenase) subunit 2: gcvPB (BMQ_4483); dihydrolipoyl dehydrogenase: pdhD (BMQ_1349), acoL (BMQ_1882), lpdV (BMQ_4440); glycine cleavage system T protein (aminomethyltransferase): gcvT (BMQ_4485); glycine cleavage system H protein: gcvH (BMQ_5003).
- Formate <=> CO2. Formate + NAD+ <=> H+ + CO2 + NADH (R00519, EC 1.17.1.9). Catalysed by formate dehydrogenase major subunit: fdhA (BMQ_5038).
- Glycolate => Glyoxylate. Glycolate + Acceptor <=> Glyoxylate + Reduced acceptor (R00476, EC 1.1.99.14). Catalysed by glycolate dehydrogenase FAD-linked subunit: glcD, BMQ_2858; glycolate dehydrogenase FAD-binding subunit: BMQ_2860; glycolate dehydrogenase iron-sulfur subunit: BMQ_2647, BMQ_2859.
- Glycolate <=> Glyoxylate. Glycolate + NAD+ <=> Glyoxylate + NADH + H+ (R00717, EC 1.1.1.26). Catalysed by glyoxylate reductase: BMQ_3524, gyaR.
- L-Glutamate => L-Glutamine. ATP + L-Glutamate + Ammonia <=> ADP + Orthophosphate + L-Glutamine (R00253, EC 6.3.1.2). Catalysed by glutamine synthetase: glnA (BMQ_4099).
- D-Glycerate <=> 2-Hydroxy-3-oxopropanoate. D-Glycerate + NAD+ <=> 2-Hydroxy-3-oxopropanoate + NADH + H+ (R01745, EC 1.1.1.60). Catalysed by 2-hydroxy-3-oxopropionate reductase: BMQ_1147.
- D-Glycerate <=> 2-Hydroxy-3-oxopropanoate. D-Glycerate + NADP+ <=> 2-Hydroxy-3-oxopropanoate + NADPH + H+ (R01747, EC 1.1.1.60). Catalysed by 2-hydroxy-3-oxopropionate reductase: BMQ_1147.
- D-Glycerate => 2-Phospho-D-glycerate. D-Glycerate + ATP <=> 2-Phospho-D-glycerate + ADP (R08572, EC 2.7.1.165). Catalysed by glycerate 2-kinase: BMQ_2761.
- Acetate => Acetyl-CoA. ATP + Acetate + CoA <=> AMP + Diphosphate + Acetyl-CoA (R00235, EC 6.2.1.1). Catalysed by acetyl-CoA synthetase: BMQ_2460, acsA (BMQ_4812).
- 4-Hydroxy-2-oxoglutarate <=> Pyruvate + Glyoxylate (R00470, EC 4.1.3.42). Catalysed by 2-dehydro-3-deoxyphosphogluconate aldolase / (4S)-4-hydroxy-2-oxoglutarate aldolase: BMQ_2944, BMQ_3633.
- N-Formylderivatives => Formate. 10-Formyltetrahydrofolate + H2O <=> Formate + Tetrahydrofolate (R00944, EC 3.5.1.10). Catalysed by formyltetrahydrofolate deformylase: purU (BMQ_4061).
- N-Formylderivatives => Formate. L-Formylkynurenine + H2O <=> Formate + L-Kynurenine (R01959, EC 3.5.1.9). Catalysed by arylformamidase: kynB (BMQ_3584).
- meso-Tartaric acid <=> 2-Hydroxy-3-oxosuccinate. meso-Tartaric acid + NAD+ <=> 2-Hydroxy-3-oxosuccinate + NADH + H+ (R02545, EC 1.1.1.93). Catalysed by tartrate dehydrogenase/decarboxylase / D-malate dehydrogenase: ycsA (BMQ_1960).
- (R,R)-Tartaric acid <=> 2-Hydroxy-3-oxosuccinate. (R,R)-Tartaric acid + NAD+ <=> 2-Hydroxy-3-oxosuccinate + NADH + H+ (R06180, EC 1.1.1.93). Catalysed by tartrate dehydrogenase/decarboxylase / D-malate dehydrogenase: ycsA.

## Modules complete in this genome
- Glyoxylate cycle (M00012)
- Glycine cleavage system (M00621)
